Glycogen biosynthesis in Trichinella papuae

Class: Glycan biosynthesis. Proteins placed by automatic annotation (unreviewed entries).

Member: glycogen(starch) synthase (EC 2.4.1.11). Genes: Hspbp1 (T10_5170, A0A0V1MYK2)
  [(1->4)-alpha-D-glucosyl](n) + UDP-alpha-D-glucose = [(1->4)-alpha-D-glucosyl](n+1) + UDP + H(+) [RHEA:18549]
Member: UTP--glucose-1-phosphate uridylyltransferase (EC 2.7.7.9). Genes: UGP2 (T10_4670, A0A0V1MZ70)
  alpha-D-glucose 1-phosphate + UTP + H(+) = UDP-alpha-D-glucose + diphosphate [RHEA:19889]
